Phosphatidylethanolamine biosynthesis in Novosphingobium lindaniclasticum LE124

Class: Phospholipid metabolism. Proteins placed by automatic annotation (unreviewed entries).

Sub-pathway: phosphatidylethanolamine from CDP-diacylglycerol
Step 2 of 2: phosphatidylserine decarboxylase (EC 4.1.1.65). Genes: psd (L284_09405, T0HJI7), psd (L284_01625, T0I2B3)
  a 1,2-diacyl-sn-glycero-3-phospho-L-serine + H(+) = a 1,2-diacyl-sn-glycero-3-phosphoethanolamine + CO2 [RHEA:20828]
